Sucrose metabolism in Alkalihalobacillus alcalophilus ATCC 27647 = CGMCC 1.3604

Class: Glycan biosynthesis. Proteins placed by automatic annotation (unreviewed entries).

Other members. Genes: BALCAV_0220615 (A0A094YQN4)
